Clusters of the STRING functional association network
Organism: Psychrobacter pasteurii

Pentose phosphate pathway, and Glycolysis: pspB (Putative phosphoserine phosphatase 2); ydjH (Putative sugar kinase YdjH); fbp (Fructose-1,6-bisphosphatase class 1); pgi (Glucose-6-phosphate isomerase); tpiA (Triosephosphate isomerase); rpe (Ribulose-phosphate 3-epimerase); fda (Fructose-bisphosphate aldolase class 1); tal (Transaldolase); eno (Enolase); gapA (Glyceraldehyde-3-phosphate dehydrogenase 1); prs (Ribose-phosphate pyrophosphokinase); gap (Glyceraldehyde-3-phosphate dehydrogenase); rpiA (Ribose-5-phosphate isomerase A); tktA (Transketolase 1); gpmI (2,3-bisphosphoglycerate-independent phosphoglycerate mutase); pgk (Phosphoglycerate kinase)
Mixed, incl. OsmC/Ohr family, and Ferric iron binding: SJM38036.1 (Hypothetical protein); dps (DNA protection during starvation protein); SJM38053.1 (Hypothetical protein); SJM38054.1 (NAD(P)H dehydrogenase (quinone)); ohrB (Organic hydroperoxide resistance protein OhrB)
Glucose metabolic process, and Pentose-phosphate shunt: fbp (Fructose-1,6-bisphosphatase class 1); pgi (Glucose-6-phosphate isomerase); tpiA (Triosephosphate isomerase); fda (Fructose-bisphosphate aldolase class 1); tal (Transaldolase); eno (Enolase); gapA (Glyceraldehyde-3-phosphate dehydrogenase 1); gap (Glyceraldehyde-3-phosphate dehydrogenase); tktA (Transketolase 1); gpmI (2,3-bisphosphoglycerate-independent phosphoglycerate mutase); pgk (Phosphoglycerate kinase)
Mixed, incl. OmpW family, and NADPH dehydrogenase (quinone) activity: SJM36447.1 (OsmC-like protein); SJM36448.1 (NADPH-dependent FMN reductase); ompW (Outer membrane protein W precursor); SJM37343.1 (Hypothetical protein); SJM37708.1 (Hypothetical protein)
Mixed, incl. Sodium, and Salmonella infection: nhaD (Na(+)/H(+) antiporter NhaD); apbE (Thiamine biosynthesis lipoprotein ApbE precursor); nqrF (Na(+)-translocating NADH-quinone reductase subunit F); nqrE (Na(+)-translocating NADH-quinone reductase subunit E); nqrD (Na(+)-translocating NADH-quinone reductase subunit D); nqrC (Na(+)-translocating NADH-quinone reductase subunit C); nqrB (Na(+)-translocating NADH-quinone reductase subunit B); nqrA (Na(+)-translocating NADH-quinone reductase subunit A); SJM36404.1 (Leucine Rich repeats (2 copies)); SJM36405.1 (Hypothetical protein); SJM36699.1 (Hypothetical protein); SJM37650.1 (Hypothetical protein)
Sodium: nqrF (Na(+)-translocating NADH-quinone reductase subunit F); nqrE (Na(+)-translocating NADH-quinone reductase subunit E); nqrD (Na(+)-translocating NADH-quinone reductase subunit D); nqrC (Na(+)-translocating NADH-quinone reductase subunit C); nqrB (Na(+)-translocating NADH-quinone reductase subunit B); nqrA (Na(+)-translocating NADH-quinone reductase subunit A)
Glucose metabolic process: pgi (Glucose-6-phosphate isomerase); tpiA (Triosephosphate isomerase); gapA (Glyceraldehyde-3-phosphate dehydrogenase 1); gap (Glyceraldehyde-3-phosphate dehydrogenase); pgk (Phosphoglycerate kinase)
Mixed, incl. Salmonella infection, and Lysozyme inhibitor activity: nhaD (Na(+)/H(+) antiporter NhaD); SJM36404.1 (Leucine Rich repeats (2 copies)); SJM36405.1 (Hypothetical protein); SJM36699.1 (Hypothetical protein); SJM37650.1 (Hypothetical protein)
Mixed, incl. Symporter activity, and Solute carrier family 13: SJM36243.1 (Sodium:neurotransmitter symporter family protein); sstT (Serine/threonine transporter SstT); SJM36654.1 (Hypothetical protein); SJM36655.1 (Hypothetical protein); SJM36656.1 (Hypothetical protein); yjiY (Inner membrane protein YjiY); SJM36658.1 (Hypothetical protein); arsA (Arsenical pump-driving ATPase); SJM36819.1 (Putative inner membrane protein); SJM36820.1 (Hypothetical protein); SJM36995.1 (Hypothetical protein); panF (Sodium/pantothenate symporter); gltP (Proton glutamate symport protein); nfdA (N-substituted formamide deformylase precursor); dinF (DNA-damage-inducible protein F); yflS (Putative malate transporter YflS); ydhR (Putative monooxygenase YdhR); alsT_2 (Amino-acid carrier protein AlsT); SJM37674.1 (Hypothetical protein); SJM37675.1 (Carboxymuconolactone decarboxylase family protein); SJM37687.1 (Hypothetical protein); SJM37688.1 (Hypothetical protein); SJM37720.1 (Bacterial Transmembrane Pair family protein); SJM37744.1 (Hypothetical protein); sdcS (Sodium-dependent dicarboxylate transporter SdcS); SJM38198.1 (Hypothetical protein); tcyP (L-cystine uptake protein TcyP)
Mostly uncharacterized, incl. AhpD-like, and Amidohydrolase 3: SJM36654.1 (Hypothetical protein); SJM36655.1 (Hypothetical protein); SJM36656.1 (Hypothetical protein); yjiY (Inner membrane protein YjiY); SJM36658.1 (Hypothetical protein); arsA (Arsenical pump-driving ATPase); SJM36819.1 (Putative inner membrane protein); SJM36820.1 (Hypothetical protein); SJM36995.1 (Hypothetical protein); panF (Sodium/pantothenate symporter); nfdA (N-substituted formamide deformylase precursor); ydhR (Putative monooxygenase YdhR); SJM37674.1 (Hypothetical protein); SJM37675.1 (Carboxymuconolactone decarboxylase family protein); SJM37687.1 (Hypothetical protein); SJM37688.1 (Hypothetical protein); SJM37720.1 (Bacterial Transmembrane Pair family protein); SJM37744.1 (Hypothetical protein)
Mixed, incl. Arsenite transport, and Monocarboxylic acid transmembrane transporter activity: SJM36654.1 (Hypothetical protein); SJM36655.1 (Hypothetical protein); SJM36656.1 (Hypothetical protein); yjiY (Inner membrane protein YjiY); SJM36658.1 (Hypothetical protein); arsA (Arsenical pump-driving ATPase)
Mixed, incl. Chlorhexidine efflux transporter, and Acyl-CoA thioesterase, double hotdog domain: SJM36995.1 (Hypothetical protein); panF (Sodium/pantothenate symporter); ydhR (Putative monooxygenase YdhR); SJM37720.1 (Bacterial Transmembrane Pair family protein); SJM37744.1 (Hypothetical protein)
Mixed, incl. Solute carrier family 13, and MatE: SJM36243.1 (Sodium:neurotransmitter symporter family protein); gltP (Proton glutamate symport protein); dinF (DNA-damage-inducible protein F); yflS (Putative malate transporter YflS); alsT_2 (Amino-acid carrier protein AlsT); sdcS (Sodium-dependent dicarboxylate transporter SdcS)
Mixed, incl. C-lobe and N-lobe beta barrels of Tf-binding protein B, and Peptidase M48: SJM36074.1 (Hypothetical protein); SJM36075.1 (Transferrin binding protein-like solute binding protein); SJM36076.1 (Transferrin binding protein-like solute binding protein); SJM36382.1 (Hypothetical protein); emrE (Multidrug transporter EmrE); yfgC (TPR repeat-containing protein YfgC precursor); SJM38107.1 (Hypothetical protein); SJM38109.1 (Hypothetical protein); SJM38110.1 (Invasion gene expression up-regulator, SirB); loiP_1 (Metalloprotease LoiP precursor)
C-lobe and N-lobe beta barrels of Tf-binding protein B, and Peptidase M48: SJM36074.1 (Hypothetical protein); SJM36075.1 (Transferrin binding protein-like solute binding protein); SJM36076.1 (Transferrin binding protein-like solute binding protein); yfgC (TPR repeat-containing protein YfgC precursor); loiP_1 (Metalloprotease LoiP precursor)
Mostly uncharacterized, incl. Biological process involved in interspecies interaction between organisms, and Proteolysis: SJM36073.1 (Transferrin binding protein-like solute binding protein); prc (Tail-specific protease precursor); SJM36889.1 (Hypothetical protein); SJM37152.1 (Hypothetical protein); SJM37153.1 (Hypothetical protein); SJM37154.1 (Serine-protein kinase RsbW); prtR (HTH-type transcriptional regulator PrtR); SJM37156.1 (Hypothetical protein); SJM37157.1 (Phage regulatory protein CII (CP76)); SJM37158.1 (Hypothetical protein); SJM37159.1 (Phage antirepressor protein KilAC domain protein); SJM37160.1 (Hypothetical protein); SJM37161.1 (Hypothetical protein); SJM37162.1 (Hypothetical protein); SJM37163.1 (Hypothetical protein); SJM37164.1 (VRR-NUC domain protein); SJM37165.1 (Hypothetical protein); SJM37166.1 (Hypothetical protein); SJM37167.1 (Hypothetical protein); SJM37168.1 (Shikimate kinase); SJM37169.1 (Phage terminase, small subunit); SJM37170.1 (Phage Terminase); SJM37171.1 (Phage portal protein); clpP_2 (ATP-dependent Clp protease proteolytic subunit); SJM37173.1 (Phage capsid family protein); SJM37174.1 (Hypothetical protein); SJM37175.1 (Phage gp6-like head-tail connector protein); SJM37176.1 (Phage head-tail joining protein); SJM37177.1 (Hypothetical protein); SJM37178.1 (Hypothetical protein); SJM37179.1 (Hypothetical protein); SJM37180.1 (Hypothetical protein); SJM37181.1 (Hypothetical protein); SJM37182.1 (Hypothetical protein); SJM37183.1 (Phage regulatory protein Rha (Phage_pRha)); SJM37184.1 (Hypothetical protein); SJM37185.1 (Hypothetical protein); SJM37186.1 (Phage minor tail protein); SJM37187.1 (Hypothetical protein); SJM37188.1 (Phage minor tail protein L); SJM37189.1 (NlpC/P60 family protein); SJM37190.1 (Bacteriophage lambda tail assembly protein I); SJM37191.1 (Hypothetical protein); SJM37192.1 (Hypothetical protein); SJM37193.1 (Hypothetical protein); SJM37194.1 (Putative Peptidoglycan domain protein); SJM37642.1 (Lipase precursor); SJM37682.1 (Hypothetical protein); SJM37727.1 (IS1 transposase); repE_2 (Replication initiation protein); relB (Antitoxin RelB); SJM37942.1 (Hypothetical protein); SJM37996.1 (Outer membrane channel protein); apxIB (Toxin RTX-I translocation ATP-binding protein); prsE (Type I secretion system membrane fusion protein PrsE); SJM38231.1 (Putative CtpA-like serine protease); repE_3 (Replication initiation protein); SJM38383.1 (Hypothetical protein)
Mixed, incl. Immunoglobulin-like fold, and Proteolysis: SJM36073.1 (Transferrin binding protein-like solute binding protein); prc (Tail-specific protease precursor); SJM36889.1 (Hypothetical protein); SJM37168.1 (Shikimate kinase); SJM37169.1 (Phage terminase, small subunit); SJM37170.1 (Phage Terminase); SJM37171.1 (Phage portal protein); clpP_2 (ATP-dependent Clp protease proteolytic subunit); SJM37173.1 (Phage capsid family protein); SJM37174.1 (Hypothetical protein); SJM37175.1 (Phage gp6-like head-tail connector protein); SJM37176.1 (Phage head-tail joining protein); SJM37177.1 (Hypothetical protein); SJM37178.1 (Hypothetical protein); SJM37179.1 (Hypothetical protein); SJM37180.1 (Hypothetical protein); SJM37181.1 (Hypothetical protein); SJM37182.1 (Hypothetical protein); SJM37183.1 (Phage regulatory protein Rha (Phage_pRha)); SJM37184.1 (Hypothetical protein); SJM37185.1 (Hypothetical protein); SJM37186.1 (Phage minor tail protein); SJM37187.1 (Hypothetical protein); SJM37188.1 (Phage minor tail protein L); SJM37189.1 (NlpC/P60 family protein); SJM37190.1 (Bacteriophage lambda tail assembly protein I); SJM37191.1 (Hypothetical protein); SJM37192.1 (Hypothetical protein); SJM37193.1 (Hypothetical protein); SJM37194.1 (Putative Peptidoglycan domain protein); SJM37642.1 (Lipase precursor); SJM37682.1 (Hypothetical protein); SJM37727.1 (IS1 transposase); repE_2 (Replication initiation protein); relB (Antitoxin RelB); SJM37942.1 (Hypothetical protein); SJM37996.1 (Outer membrane channel protein); apxIB (Toxin RTX-I translocation ATP-binding protein); prsE (Type I secretion system membrane fusion protein PrsE); SJM38231.1 (Putative CtpA-like serine protease); repE_3 (Replication initiation protein); SJM38383.1 (Hypothetical protein)
Mostly uncharacterized, incl. Immunoglobulin-like fold, and Tail specific protease: SJM36073.1 (Transferrin binding protein-like solute binding protein); prc (Tail-specific protease precursor); SJM36889.1 (Hypothetical protein); SJM37183.1 (Phage regulatory protein Rha (Phage_pRha)); SJM37184.1 (Hypothetical protein); SJM37185.1 (Hypothetical protein); SJM37186.1 (Phage minor tail protein); SJM37187.1 (Hypothetical protein); SJM37188.1 (Phage minor tail protein L); SJM37189.1 (NlpC/P60 family protein); SJM37190.1 (Bacteriophage lambda tail assembly protein I); SJM37191.1 (Hypothetical protein); SJM37192.1 (Hypothetical protein); SJM37193.1 (Hypothetical protein); SJM37194.1 (Putative Peptidoglycan domain protein); SJM37642.1 (Lipase precursor); SJM37682.1 (Hypothetical protein); SJM37727.1 (IS1 transposase); repE_2 (Replication initiation protein); relB (Antitoxin RelB); SJM37942.1 (Hypothetical protein); SJM37996.1 (Outer membrane channel protein); apxIB (Toxin RTX-I translocation ATP-binding protein); prsE (Type I secretion system membrane fusion protein PrsE); SJM38231.1 (Putative CtpA-like serine protease); repE_3 (Replication initiation protein); SJM38383.1 (Hypothetical protein)
Mixed, incl. Viral process, and Initiator Rep protein: SJM36889.1 (Hypothetical protein); SJM37183.1 (Phage regulatory protein Rha (Phage_pRha)); SJM37184.1 (Hypothetical protein); SJM37185.1 (Hypothetical protein); SJM37186.1 (Phage minor tail protein); SJM37187.1 (Hypothetical protein); SJM37188.1 (Phage minor tail protein L); SJM37189.1 (NlpC/P60 family protein); SJM37190.1 (Bacteriophage lambda tail assembly protein I); SJM37191.1 (Hypothetical protein); SJM37192.1 (Hypothetical protein); SJM37193.1 (Hypothetical protein); SJM37194.1 (Putative Peptidoglycan domain protein); SJM37642.1 (Lipase precursor); SJM37727.1 (IS1 transposase); repE_2 (Replication initiation protein); relB (Antitoxin RelB); SJM37996.1 (Outer membrane channel protein); apxIB (Toxin RTX-I translocation ATP-binding protein); prsE (Type I secretion system membrane fusion protein PrsE); repE_3 (Replication initiation protein)
Mixed, incl. Viral process, and Papain-like cysteine peptidase superfamily: SJM37184.1 (Hypothetical protein); SJM37185.1 (Hypothetical protein); SJM37186.1 (Phage minor tail protein); SJM37187.1 (Hypothetical protein); SJM37188.1 (Phage minor tail protein L); SJM37189.1 (NlpC/P60 family protein); SJM37190.1 (Bacteriophage lambda tail assembly protein I); SJM37191.1 (Hypothetical protein); SJM37192.1 (Hypothetical protein); SJM37193.1 (Hypothetical protein); SJM37194.1 (Putative Peptidoglycan domain protein)
Mixed, incl. Viral process, and Papain-like cysteine peptidase superfamily: SJM37185.1 (Hypothetical protein); SJM37186.1 (Phage minor tail protein); SJM37188.1 (Phage minor tail protein L); SJM37189.1 (NlpC/P60 family protein); SJM37190.1 (Bacteriophage lambda tail assembly protein I); SJM37191.1 (Hypothetical protein)
Mixed, incl. Outer membrane efflux protein, and Initiator Replication protein: SJM36889.1 (Hypothetical protein); SJM37642.1 (Lipase precursor); SJM37727.1 (IS1 transposase); SJM37996.1 (Outer membrane channel protein); apxIB (Toxin RTX-I translocation ATP-binding protein); prsE (Type I secretion system membrane fusion protein PrsE); repE_3 (Replication initiation protein)
VCBS repeat, and Tail specific protease: SJM36073.1 (Transferrin binding protein-like solute binding protein); prc (Tail-specific protease precursor); SJM37942.1 (Hypothetical protein); SJM38231.1 (Putative CtpA-like serine protease); SJM38383.1 (Hypothetical protein)
Mostly uncharacterized, incl. Clp protease, and HNH nuclease: SJM37168.1 (Shikimate kinase); SJM37169.1 (Phage terminase, small subunit); SJM37170.1 (Phage Terminase); SJM37171.1 (Phage portal protein); clpP_2 (ATP-dependent Clp protease proteolytic subunit); SJM37173.1 (Phage capsid family protein); SJM37174.1 (Hypothetical protein); SJM37175.1 (Phage gp6-like head-tail connector protein); SJM37176.1 (Phage head-tail joining protein); SJM37177.1 (Hypothetical protein); SJM37178.1 (Hypothetical protein); SJM37179.1 (Hypothetical protein); SJM37180.1 (Hypothetical protein); SJM37181.1 (Hypothetical protein); SJM37182.1 (Hypothetical protein)
Mixed, incl. Pentose and glucuronate interconversions: SJM37175.1 (Phage gp6-like head-tail connector protein); SJM37176.1 (Phage head-tail joining protein); SJM37177.1 (Hypothetical protein); SJM37178.1 (Hypothetical protein); SJM37179.1 (Hypothetical protein)
Mixed, incl. Clp protease, and Actin binding: SJM37169.1 (Phage terminase, small subunit); SJM37170.1 (Phage Terminase); SJM37171.1 (Phage portal protein); clpP_2 (ATP-dependent Clp protease proteolytic subunit); SJM37173.1 (Phage capsid family protein)
Mixed, incl. Lambda repressor-like, DNA-binding domain superfamily, and tRNA endonuclease-like domain superfamily: prtR (HTH-type transcriptional regulator PrtR); SJM37156.1 (Hypothetical protein); SJM37157.1 (Phage regulatory protein CII (CP76)); SJM37158.1 (Hypothetical protein); SJM37159.1 (Phage antirepressor protein KilAC domain protein); SJM37160.1 (Hypothetical protein); SJM37161.1 (Hypothetical protein); SJM37162.1 (Hypothetical protein); SJM37163.1 (Hypothetical protein); SJM37164.1 (VRR-NUC domain protein); SJM37165.1 (Hypothetical protein); SJM37166.1 (Hypothetical protein); SJM37167.1 (Hypothetical protein)
Mixed, incl. tRNA endonuclease-like domain superfamily, and Winged helix DNA-binding domain superfamily: SJM37161.1 (Hypothetical protein); SJM37162.1 (Hypothetical protein); SJM37163.1 (Hypothetical protein); SJM37164.1 (VRR-NUC domain protein); SJM37165.1 (Hypothetical protein)
Mixed, incl. Lambda repressor-like, DNA-binding domain superfamily, and Primosome complex: SJM37827.1 (Hypothetical protein); SJM37828.1 (Hypothetical protein); SJM37829.1 (Hypothetical protein); SJM37830.1 (Hypothetical protein); SJM37831.1 (Hypothetical protein); SJM37832.1 (Hypothetical protein)
Mixed, incl. Major facilitator superfamily domain, and TPM domain: SJM36161.1 (FtsX-like permease family protein); SJM36163.1 (Acid-resistance membrane protein); tesA (Esterase TesA precursor); yycB (Putative transporter YycB); SJM36167.1 (Hypothetical protein); SJM36168.1 (Hypothetical protein); bcr (Bicyclomycin resistance protein); ynfM (Inner membrane transport protein YnfM); SJM36399.1 (Hypothetical protein); emrY (Putative multidrug resistance protein EmrY); yxaF (Putative HTH-type transcriptional regulator YxaF); ywnH_1 (Putative phosphinothricin acetyltransferase YwnH); ywnH_2 (Putative phosphinothricin acetyltransferase YwnH); SJM37590.1 (Hypothetical protein); SJM37591.1 (Hypothetical protein); SJM37592.1 (LemA family protein); SJM37757.1 (Hypothetical protein); SJM38048.1 (Hypothetical protein); SJM38445.1 (Hypothetical protein)
Mixed, incl. TPM domain, and SGNH hydrolase-type esterase domain: SJM36161.1 (FtsX-like permease family protein); SJM36163.1 (Acid-resistance membrane protein); tesA (Esterase TesA precursor); SJM37590.1 (Hypothetical protein); SJM37591.1 (Hypothetical protein); SJM37592.1 (LemA family protein)
Major facilitator superfamily domain, and Tetracyclin repressor-like, C-terminal domain superfamily: bcr (Bicyclomycin resistance protein); ynfM (Inner membrane transport protein YnfM); emrY (Putative multidrug resistance protein EmrY); yxaF (Putative HTH-type transcriptional regulator YxaF); SJM37757.1 (Hypothetical protein); SJM38445.1 (Hypothetical protein)
Mostly uncharacterized, incl. Viral process, and Actin binding: cwlK (Peptidoglycan L-alanyl-D-glutamate endopeptidase CwlK precursor); SJM37804.1 (Hypothetical protein); SJM37805.1 (Pectate lyase superfamily protein); SJM37806.1 (Hypothetical protein); SJM37807.1 (Hypothetical protein); SJM37808.1 (Hypothetical protein); SJM37809.1 (Hypothetical protein); SJM37810.1 (Hypothetical protein); SJM37811.1 (Hypothetical protein); SJM37812.1 (Hypothetical protein); SJM37813.1 (Hypothetical protein); SJM37814.1 (Phage stabilization protein); SJM37815.1 (P22 tail accessory factor); SJM37816.1 (Hypothetical protein); SJM37817.1 (Hypothetical protein); SJM37818.1 (Hypothetical protein); SJM37819.1 (P22 coat protein-gene protein 5); SJM37820.1 (Hypothetical protein); SJM37821.1 (Hypothetical protein); SJM37822.1 (Terminase-like family protein); SJM37823.1 (Terminase small subunit); SJM37824.1 (Hypothetical protein); SJM37825.1 (Hypothetical protein); SJM37826.1 (Hypothetical protein)
Mostly uncharacterized, incl. Biological process involved in interspecies interaction between organisms, and Actin binding: SJM37805.1 (Pectate lyase superfamily protein); SJM37806.1 (Hypothetical protein); SJM37807.1 (Hypothetical protein); SJM37808.1 (Hypothetical protein); SJM37809.1 (Hypothetical protein); SJM37810.1 (Hypothetical protein); SJM37811.1 (Hypothetical protein); SJM37812.1 (Hypothetical protein); SJM37813.1 (Hypothetical protein); SJM37814.1 (Phage stabilization protein); SJM37815.1 (P22 tail accessory factor); SJM37816.1 (Hypothetical protein); SJM37817.1 (Hypothetical protein); SJM37818.1 (Hypothetical protein); SJM37819.1 (P22 coat protein-gene protein 5); SJM37820.1 (Hypothetical protein); SJM37821.1 (Hypothetical protein); SJM37822.1 (Terminase-like family protein); SJM37823.1 (Terminase small subunit)
Mixed, incl. Lysozyme activity, and Coiled coil: SJM37807.1 (Hypothetical protein); SJM37808.1 (Hypothetical protein); SJM37809.1 (Hypothetical protein); SJM37810.1 (Hypothetical protein); SJM37811.1 (Hypothetical protein); SJM37812.1 (Hypothetical protein); SJM37813.1 (Hypothetical protein); SJM37814.1 (Phage stabilization protein); SJM37815.1 (P22 tail accessory factor); SJM37816.1 (Hypothetical protein); SJM37817.1 (Hypothetical protein); SJM37818.1 (Hypothetical protein); SJM37819.1 (P22 coat protein-gene protein 5); SJM37820.1 (Hypothetical protein)
Mixed, incl. Lysozyme activity, and Coiled coil: SJM37809.1 (Hypothetical protein); SJM37810.1 (Hypothetical protein); SJM37811.1 (Hypothetical protein); SJM37812.1 (Hypothetical protein); SJM37813.1 (Hypothetical protein); SJM37814.1 (Phage stabilization protein); SJM37815.1 (P22 tail accessory factor); SJM37816.1 (Hypothetical protein); SJM37817.1 (Hypothetical protein)
Mixed, incl. Low temperature requirement A, and YceI-like domain: SJM36077.1 (Transposase DDE domain protein); SJM36281.1 (Periplasmic repressor CpxP); SJM37007.1 (Hypothetical protein); SJM37008.1 (Bacterial low temperature requirement A protein (LtrA)); SJM37009.1 (Bacterial low temperature requirement A protein (LtrA)); SJM37010.1 (Hypothetical protein); htpX (Protease HtpX); SJM37267.1 (Hypothetical protein); SJM38491.1 (Hypothetical protein); SJM38492.1 (Hypothetical protein); mobA_2 (Mobilization protein A); SJM38494.1 (Hypothetical protein); repE_5 (Replication initiation protein); inhA (Isonitrile hydratase)
Mixed, incl. Low temperature requirement A, and YceI-like domain: SJM36077.1 (Transposase DDE domain protein); SJM37007.1 (Hypothetical protein); SJM37008.1 (Bacterial low temperature requirement A protein (LtrA)); SJM37009.1 (Bacterial low temperature requirement A protein (LtrA)); SJM37010.1 (Hypothetical protein); SJM37267.1 (Hypothetical protein)
Mixed, incl. DJ-1/PfpI, and Initiator Replication protein: SJM38491.1 (Hypothetical protein); SJM38492.1 (Hypothetical protein); mobA_2 (Mobilization protein A); SJM38494.1 (Hypothetical protein); repE_5 (Replication initiation protein); inhA (Isonitrile hydratase)
Pyruvate/Phosphoenolpyruvate kinase-like domain superfamily, and Organic hydroxy compound transport: lutP (L-lactate permease); lldD (L-lactate dehydrogenase [cytochrome]); SJM37403.1 (Putative FAD-linked oxidoreductase); ppc (Phosphoenolpyruvate carboxylase); ppsA (Phosphoenolpyruvate synthase)
